Organism: Mycobacterium parascrofulaceum ATCC BAA-614. Proteins placed by automatic annotation (unreviewed entries).

Sub-pathway: 2-hydroxy-3-oxobutyl phosphate from D-ribulose 5-phosphate
Step 1 of 1: 3,4-dihydroxy-2-butanone-4-phosphate synthase (EC 4.1.99.12); GTP cyclohydrolase II (EC 3.5.4.25). Genes: ribA (HMPREF0591_5735, D5PHU1)
  D-ribulose 5-phosphate = (2S)-2-hydroxy-3-oxobutyl phosphate + formate + H(+) [RHEA:18457]
  GTP + 4 H2O = 2,5-diamino-6-hydroxy-4-(5-phosphoribosylamino)-pyrimidine + formate + 2 phosphate + 3 H(+) [RHEA:23704]

Sub-pathway: 5-amino-6-(D-ribitylamino)uracil from GTP
Step 2 of 4: diaminohydroxyphosphoribosylaminopyrimidine deaminase (EC 3.5.4.26); 5-amino-6-(5-phosphoribosylamino)uracil reductase (EC 1.1.1.193). Genes: ribD (HMPREF0591_5743, D5PHU9)
  2,5-diamino-6-hydroxy-4-(5-phosphoribosylamino)-pyrimidine + H2O + H(+) = 5-amino-6-(5-phospho-D-ribosylamino)uracil + NH4(+) [RHEA:21868]
  5-amino-6-(5-phospho-D-ribitylamino)uracil + NADP(+) = 5-amino-6-(5-phospho-D-ribosylamino)uracil + NADPH + H(+) [RHEA:17845]

Sub-pathway: riboflavin from 2-hydroxy-3-oxobutyl phosphate and 5-amino-6-(D-ribitylamino)uracil
Step 1 of 2: 6,7-dimethyl-8-ribityllumazine synthase (EC 2.5.1.78). Genes: ribH (HMPREF0591_5734, D5PHU0)
  (2S)-2-hydroxy-3-oxobutyl phosphate + 5-amino-6-(D-ribitylamino)uracil = 6,7-dimethyl-8-(1-D-ribityl)lumazine + phosphate + 2 H2O + H(+) [RHEA:26152]

Pathway: riboflavin biosynthesis (cofactor biosynthesis) in Mycobacterium parascrofulaceum ATCC BAA-614.
